# Propanoate metabolism - Streptomyces yunnanensis
KEGG pathway syun00640
Organism: Streptomyces yunnanensis (Prokaryotes > Bacteria > Actinomycetota > Streptomyces)
Genes are placed on KEGG's reference pathway by orthology. The organism may not use every step.
Class: Metabolism > Carbohydrate metabolism

Propanoyl-CoA metabolism, propanoyl-CoA => succinyl-CoA (module M00741, complete in this genome)
Step 1: Propanoyl-CoA => (S)-Methylmalonyl-CoA. ATP + Propanoyl-CoA + HCO3- <=> ADP + Orthophosphate + (S)-Methylmalonyl-CoA (R01859, EC 6.4.1.3). Catalysed by acetyl-CoA/propionyl-CoA/long-chain acyl-CoA carboxylase, biotin carboxylase, biotin carboxyl carrier protein: MOV08_16630; propionyl-CoA/long-chain acyl-CoA carboxylase carboxyl transferase subunit: MOV08_16590; acyl-CoA carboxylase epsilon subunit: MOV08_16595.
Step 2: (S)-Methylmalonyl-CoA <=> (R)-Methylmalonyl-CoA. (R)-Methylmalonyl-CoA <=> (S)-Methylmalonyl-CoA (R02765, EC 5.1.99.1). Catalysed by methylmalonyl-CoA/ethylmalonyl-CoA epimerase: mce (MOV08_14475).
Step 3: (R)-Methylmalonyl-CoA <=> Succinyl-CoA (R00833, EC 5.4.99.2). Catalysed by methylmalonyl-CoA mutase: MOV08_09105, scpA (MOV08_09110); methylmalonyl-CoA mutase, N-terminal domain: MOV08_16940.

Further reactions
- Propanoyl-CoA <=> Propenoyl-CoA. Propanoyl-CoA + Oxygen <=> Propenoyl-CoA + Hydrogen peroxide (R12356, EC 1.3.3.6). Catalysed by acyl-CoA oxidase: MOV08_40095.
- Propenoyl-CoA <=> 3-Hydroxypropionyl-CoA. 3-Hydroxypropionyl-CoA <=> Propenoyl-CoA + H2O (R03045, EC 4.2.1.17). Catalysed by enoyl-CoA hydratase: MOV08_09655, MOV08_14235, MOV08_37595; 3-hydroxyacyl-CoA dehydrogenase / enoyl-CoA hydratase / 3-hydroxybutyryl-CoA epimerase: MOV08_08950.
- 3-Oxopropanoate => Acetyl-CoA. 3-Oxopropanoate + CoA + NAD+ <=> Acetyl-CoA + CO2 + NADH + H+ (R00705, EC 1.2.1.18, 1.2.1.27). Catalysed by malonate-semialdehyde dehydrogenase (acetylating) / methylmalonate-semialdehyde dehydrogenase: MOV08_26920, MOV08_37575.
- 3-Oxopropanoate => Acetyl-CoA. 3-Oxopropanoate + CoA + NADP+ <=> Acetyl-CoA + CO2 + NADPH + H+ (R00706, EC 1.2.1.18). Catalysed by malonate-semialdehyde dehydrogenase (acetylating) / methylmalonate-semialdehyde dehydrogenase: MOV08_26920, MOV08_37575.
- (Z)-But-2-ene-1,2,3-tricarboxylate <=> (2S,3R)-3-Hydroxybutane-1,2,3-tricarboxylate. (2S,3R)-3-Hydroxybutane-1,2,3-tricarboxylate <=> (Z)-But-2-ene-1,2,3-tricarboxylate + H2O (R04425, EC 4.2.1.99). Catalysed by aconitate hydratase A / 2-methylisocitrate dehydratase: acnA (MOV08_11835).
- (2S,3R)-3-Hydroxybutane-1,2,3-tricarboxylate <=> Succinate. (2S,3R)-3-Hydroxybutane-1,2,3-tricarboxylate <=> Pyruvate + Succinate (R00409, EC 4.1.3.30). Catalysed by isocitrate/methylisocitrate lyase: aceA (MOV08_37950).
- Propanoyl-CoA <=> Propionyladenylate. Propionyladenylate + CoA <=> AMP + Propanoyl-CoA (R00926, EC 6.2.1.1). Catalysed by acetyl-CoA synthetase: acs (MOV08_19670).
- Propionyladenylate <=> Propanoate. ATP + Propanoate <=> Diphosphate + Propionyladenylate (R01354, EC 6.2.1.1). Catalysed by acetyl-CoA synthetase: acs.
- Propanoate <=> Propanoyl-CoA. ATP + Propanoate + CoA <=> ADP + Orthophosphate + Propanoyl-CoA (R00920, EC 6.2.1.13). Catalysed by acetate---CoA ligase (ADP-forming): MOV08_24085.
- Propanoyl phosphate <=> Propanoyl-CoA. Propanoyl-CoA + Orthophosphate <=> Propanoyl phosphate + CoA (R00921, EC 2.3.1.8). Catalysed by phosphate acetyltransferase: pta (MOV08_14350).
- Thiamin diphosphate + 2-Oxobutanoate => 2-(alpha-Hydroxypropyl)thiamine diphosphate. 2-Oxobutanoate + Thiamin diphosphate <=> 2-(alpha-Hydroxypropyl)thiamine diphosphate + CO2 (R10996, EC 1.2.4.4). Catalysed by 2-oxoisovalerate dehydrogenase E1 component subunit alpha: pdhA (MOV08_21725), pdhA (MOV08_21795); 2-oxoisovalerate dehydrogenase E1 component subunit beta: MOV08_21730, MOV08_21800.
- 2-(alpha-Hydroxypropyl)thiamine diphosphate + Enzyme N6-(lipoyl)lysine <=> Enzyme N6-(S-propyldihydrolipoyl)lysine + Thiamin diphosphate (R10997, EC 1.2.4.4). Catalysed by 2-oxoisovalerate dehydrogenase E1 component subunit alpha: pdhA; 2-oxoisovalerate dehydrogenase E1 component subunit beta: MOV08_21730, MOV08_21800.
- Enzyme N6-(S-propyldihydrolipoyl)lysine => Enzyme N6-(dihydrolipoyl)lysine + Propanoyl-CoA. Propanoyl-CoA + Enzyme N6-(dihydrolipoyl)lysine <=> CoA + Enzyme N6-(S-propyldihydrolipoyl)lysine (R10998, EC 2.3.1.168). Catalysed by 2-oxoisovalerate dehydrogenase E2 component (dihydrolipoyl transacylase): MOV08_21735, MOV08_21805.
- Enzyme N6-(dihydrolipoyl)lysine => Enzyme N6-(lipoyl)lysine. Enzyme N6-(dihydrolipoyl)lysine + NAD+ <=> Enzyme N6-(lipoyl)lysine + NADH + H+ (R07618, EC 1.8.1.4). Catalysed by dihydrolipoyl dehydrogenase: lpdA (MOV08_11515), lpdA (MOV08_29510), lpdA (MOV08_38980).
- Propanoate <=> Propanoyl phosphate. ATP + Propanoate <=> ADP + Propanoyl phosphate (R01353, EC 2.7.2.1). Catalysed by acetate kinase: MOV08_14355.
- beta-Alanine <=> 3-Oxopropanoate. beta-Alanine + 2-Oxoglutarate <=> 3-Oxopropanoate + L-Glutamate (R00908, EC 2.6.1.19). Catalysed by 4-aminobutyrate aminotransferase: MOV08_10670; 4-aminobutyrate aminotransferase / (S)-3-amino-2-methylpropionate transaminase / 5-aminovalerate transaminase: gabT (MOV08_13215).
- Acetyl-CoA => Malonyl-CoA. ATP + Acetyl-CoA + HCO3- <=> ADP + Orthophosphate + Malonyl-CoA (R00742, EC 6.4.1.2). Catalysed by acetyl-CoA/propionyl-CoA/long-chain acyl-CoA carboxylase, biotin carboxylase, biotin carboxyl carrier protein: MOV08_16630.
- (S)-Methylmalonate semialdehyde => Propanoyl-CoA. (S)-Methylmalonate semialdehyde + CoA + NAD+ <=> Propanoyl-CoA + CO2 + NADH + H+ (R00935, EC 1.2.1.27). Catalysed by malonate-semialdehyde dehydrogenase (acetylating) / methylmalonate-semialdehyde dehydrogenase: MOV08_26920, MOV08_37575.
- Succinate <=> Succinyl-CoA. ATP + Succinate + CoA <=> ADP + Orthophosphate + Succinyl-CoA (R00405, EC 6.2.1.5). Catalysed by succinyl-CoA synthetase alpha subunit: sucD (MOV08_17255); succinyl-CoA synthetase beta subunit: sucC (MOV08_17260).

Modules complete in this genome
- Propanoyl-CoA metabolism, propanoyl-CoA => succinyl-CoA (M00741)
